CMP-3-deoxy-D-manno-octulosonate biosynthesis in Kolteria novifilia

Class: Nucleotide-sugar biosynthesis. Proteins placed by automatic annotation (unreviewed entries).

Sub-pathway: CMP-3-deoxy-D-manno-octulosonate from 3-deoxy-D-manno-octulosonate and CTP
Step 1 of 1: 3-deoxy-manno-octulosonate cytidylyltransferase (EC 2.7.7.38). Genes: kpsU (Pan216_40820, A0A518B8A3)
  3-deoxy-alpha-D-manno-oct-2-ulosonate + CTP = CMP-3-deoxy-beta-D-manno-octulosonate + diphosphate [RHEA:23448]
